Organism: Zoogloea ramigera. Proteins placed by automatic annotation (unreviewed entries).

Sub-pathway: (R)-lactate from methylglyoxal
Step 1 of 2: lactoylglutathione lyase (EC 4.4.1.5). Genes: gloA (ZRA01_29450, A0A4Y4CXM9)
  (R)-S-lactoylglutathione = methylglyoxal + glutathione [RHEA:19069]
Step 2 of 2: hydroxyacylglutathione hydrolase (EC 3.1.2.6). Genes: gloB (ZRA01_09210, A0A4Y4CPP9)
  an S-(2-hydroxyacyl)glutathione + H2O = a 2-hydroxy carboxylate + glutathione + H(+) [RHEA:21864]

Pathway: methylglyoxal degradation (secondary metabolite metabolism) in Zoogloea ramigera.
